Organism: Piscinibacter XHJ-5, genome GCF_029855045.1 (Betaproteobacteria); 5 of 24 orthologous groups of one pathway present.

- CysG, Uroporphyrinogen-III C-methyltransferase (COG0007; EC 2.1.1.107): P7V53_RS07730 (WP_280154903.1, 250 aa), P7V53_RS17320 (WP_280150693.1, 255 aa)
- PduO, Cob(II)alamin adenosyltransferase (COG2096; EC 2.5.1.17): P7V53_RS00560 (WP_280153527.1, 191 aa)
- CbiB, Cobalamin biosynthesis protein CobD/CbiB (COG1270; EC 6.3.1.10): P7V53_RS26330 (WP_280152448.1, 329 aa)
- SirB, Sirohydrochlorin ferrochelatase (COG2138; EC 4.99.1.3): P7V53_RS16055 (WP_280150384.1, 130 aa)
- CobT, NaMN:DMB phosphoribosyltransferase (COG2038; EC 2.4.2.21): P7V53_RS04505 (WP_280154284.1, 354 aa)
Not found in this genome: CobF (COG2243), CobJ (COG1010), CobM (COG2875), CobK (COG2099), CobL (COG2241), CobL (COG2242), CobH (COG2082), CobB (COG1797), CobN (COG1429), CobT2 (COG4547), BtuR (COG2109), CobQ (COG1492), CobY (COG2266), CobU (COG2087), CobS (COG0368), CbiK (COG4822), CbiG (COG2073), CbiD (COG1903), CbiZ (COG1865)

Pathway or system: Cobalamine/B12 biosynthesis.
